A KEGG organism pathway
Organism: Alteromonas marina (Prokaryotes > Bacteria > other Gammaproteobacteria > Alteromonas)
Derived from the reference map by orthology, which does not show that the pathway is active here.
Only part of this genome's gene assignments is listed here.

Reaction sequence 1
1. 5-Phospho-alpha-D-ribose 1-diphosphate <=> 1-(5-Phospho-D-ribosyl)-ATP. 1-(5-Phospho-D-ribosyl)-ATP + Diphosphate <=> ATP + 5-Phospho-alpha-D-ribose 1-diphosphate (R01071, EC 2.4.2.17). Catalysed by ATP phosphoribosyltransferase: hisG (ACI7YQ_12345).
2. 1-(5-Phospho-D-ribosyl)-ATP => Phosphoribosyl-AMP. 1-(5-Phospho-D-ribosyl)-ATP + H2O <=> Phosphoribosyl-AMP + Diphosphate (R04035, EC 3.6.1.31). Catalysed by phosphoribosyl-AMP cyclohydrolase / phosphoribosyl-ATP pyrophosphohydrolase: hisIE (ACI7YQ_12380).
3. Phosphoribosyl-AMP => 5-(5-Phospho-D-ribosylaminoformimino)-1-(5-phosphoribosyl)-imidazole-4-carboxamide. Phosphoribosyl-AMP + H2O <=> 5-(5-Phospho-D-ribosylaminoformimino)-1-(5-phosphoribosyl)-imidazole-4-carboxamide (R04037, EC 3.5.4.19). Catalysed by phosphoribosyl-AMP cyclohydrolase / phosphoribosyl-ATP pyrophosphohydrolase: hisIE.
4. 5-(5-Phospho-D-ribosylaminoformimino)-1-(5-phosphoribosyl)-imidazole-4-carboxamide <=> N-(5'-Phospho-D-1'-ribulosylformimino)-5-amino-1-(5''-phospho-D-ribosyl)-4-imidazolecarboxamide (R04640, EC 5.3.1.16). Catalysed by phosphoribosylformimino-5-aminoimidazole carboxamide ribotide isomerase: hisA (ACI7YQ_12370).
5. N-(5'-Phospho-D-1'-ribulosylformimino)-5-amino-1-(5''-phospho-D-ribosyl)-4-imidazolecarboxamide => D-erythro-1-(Imidazol-4-yl)glycerol 3-phosphate. N-(5'-Phospho-D-1'-ribulosylformimino)-5-amino-1-(5''-phospho-D-ribosyl)-4-imidazolecarboxamide + L-Glutamine <=> D-erythro-1-(Imidazol-4-yl)glycerol 3-phosphate + 1-(5'-Phosphoribosyl)-5-amino-4-imidazolecarboxamide + L-Glutamate (R04558, EC 4.3.2.10). Catalysed by imidazole glycerol-phosphate synthase subunit HisF: hisF (ACI7YQ_12375); imidazole glycerol-phosphate synthase subunit HisH: hisH (ACI7YQ_12365).
6. D-erythro-1-(Imidazol-4-yl)glycerol 3-phosphate => 3-(Imidazol-4-yl)-2-oxopropyl phosphate. D-erythro-1-(Imidazol-4-yl)glycerol 3-phosphate <=> 3-(Imidazol-4-yl)-2-oxopropyl phosphate + H2O (R03457, EC 4.2.1.19). Catalysed by imidazoleglycerol-phosphate dehydratase / histidinol-phosphatase: hisB (ACI7YQ_12360).
7. 3-(Imidazol-4-yl)-2-oxopropyl phosphate <=> L-Histidinol phosphate. L-Histidinol phosphate + 2-Oxoglutarate <=> 3-(Imidazol-4-yl)-2-oxopropyl phosphate + L-Glutamate (R03243, EC 2.6.1.9). Catalysed by histidinol-phosphate aminotransferase: ACI7YQ_11050, hisC (ACI7YQ_12355), ACI7YQ_15810.
8. L-Histidinol phosphate => L-Histidinol. L-Histidinol phosphate + H2O <=> L-Histidinol + Orthophosphate (R03013, EC 3.1.3.15). Catalysed by imidazoleglycerol-phosphate dehydratase / histidinol-phosphatase: hisB.
9. L-Histidinol => L-Histidinal. L-Histidinol + NAD+ <=> L-Histidinal + NADH + H+ (R03012, EC 1.1.1.23). Catalysed by histidinol dehydrogenase: hisD (ACI7YQ_12350).
10. L-Histidinal => L-Histidine. L-Histidinal + H2O + NAD+ <=> L-Histidine + NADH + H+ (R01163, EC 1.1.1.23). Catalysed by histidinol dehydrogenase: hisD.

Reaction sequence 2 (genes listed for only part of it)
1. L-Histidine => Urocanate. L-Histidine <=> Urocanate + Ammonia (R01168, EC 4.3.1.3). Catalysed by histidine ammonia-lyase: hutH (ACI7YQ_03995).
2. Urocanate => 4-Imidazolone-5-propanoate. 4-Imidazolone-5-propanoate <=> Urocanate + H2O (R02914, EC 4.2.1.49). Catalysed by urocanate hydratase: hutU (ACI7YQ_03990).
3. 4-Imidazolone-5-propanoate => N-Formimino-L-glutamate. 4-Imidazolone-5-propanoate + H2O <=> N-Formimino-L-glutamate (R02288, EC 3.5.2.7). Catalysed by imidazolonepropionase: hutI (ACI7YQ_03980).
4. N-Formimino-L-glutamate => N-Formyl-L-glutamate. Reaction R02286.
5. N-Formyl-L-glutamate => L-Glutamate. Reaction R00525.
* Alternative to steps 4-5: N-Formimino-L-glutamate => L-Glutamate. N-Formimino-L-glutamate + H2O <=> L-Glutamate + Formamide (R02285, EC 3.5.3.8). Catalysed by formiminoglutamase: hutG (ACI7YQ_03975).

Further reactions
* L-Glutamate + L-Cysteine => gamma-L-Glutamyl-L-cysteine. ATP + L-Glutamate + L-Cysteine <=> ADP + Orthophosphate + gamma-L-Glutamyl-L-cysteine (R00894, EC 6.3.2.2). Catalysed by glutamate---cysteine ligase: gshA (ACI7YQ_05605).
* Imidazole-4-acetaldehyde => Imidazole-4-acetate. Imidazole-4-acetaldehyde + NAD+ + H2O <=> Imidazole-4-acetate + NADH + H+ (R04065, EC 1.2.1.3). Catalysed by aldehyde dehydrogenase (NAD+): ACI7YQ_02305.
* N-Formyl-L-aspartate => L-Aspartate. N-Formyl-L-aspartate + H2O <=> Formate + L-Aspartate (R00526, EC 3.5.1.15). Catalysed by aspartoacylase: ACI7YQ_14460.

This pathway is Histidine metabolism - Alteromonas marina.
KEGG pathway amab00340
Class: Metabolism > Amino acid metabolism

Modules complete in this genome
* Histidine biosynthesis, PRPP => histidine (M00026)
* Histidine degradation, histidine => N-formiminoglutamate => glutamate (M00045)
